Pathway: Toluene degradation - Scytonema sp. HK-05
KEGG pathway scyt00623
Organism: Scytonema sp. HK-05 (Prokaryotes > Bacteria > Cyanobacteriota > Scytonema)
The steps and any description are KEGG's general ones. This genome's genes are matched to them by orthology.
Class: Metabolism > Xenobiotics biodegradation and metabolism

## Reactions
* Toluene => Benzyl alcohol. Benzyl alcohol + 2 Oxidized ferredoxin + H2O <=> Toluene + Oxygen + 2 Reduced ferredoxin + 2 H+ (R02550, EC 1.14.13.-). Catalysed by toluene monooxygenase system protein A: tmoA (SAMD_21820); toluene monooxygenase system protein B: tmoB (SAMD_21830); toluene monooxygenase system ferredoxin subunit: SAMD_21840; toluene monooxygenase system protein D: tmoD (SAMD_21850); toluene monooxygenase system protein E: tmoE (SAMD_21860).
* Toluene => 3-Cresol. Toluene + Oxygen + NADPH + H+ <=> 3-Cresol + NADP+ + H2O (R03562, EC 1.14.13.-). Catalysed by toluene monooxygenase system protein A: tmoA; toluene monooxygenase system protein B: tmoB; toluene monooxygenase system ferredoxin subunit: SAMD_21840; toluene monooxygenase system protein D: tmoD; toluene monooxygenase system protein E: tmoE.
* Toluene => 4-Cresol. Toluene + NADH + H+ + Oxygen <=> 4-Cresol + NAD+ + H2O (R05666, EC 1.14.13.236). Catalysed by toluene monooxygenase system protein A: tmoA; toluene monooxygenase system protein B: tmoB; toluene monooxygenase system ferredoxin subunit: SAMD_21840; toluene monooxygenase system protein D: tmoD; toluene monooxygenase system protein E: tmoE.
* 4-Methylcatechol => 3-Methyl-cis,cis-hexadienedioate. 4-Methylcatechol + Oxygen <=> 3-Methyl-cis,cis-hexadienedioate (R05299, EC 1.13.11.1). Catalysed by catechol 1,2-dioxygenase: SAMD_79980.
* 3-Chloro-2-methyldienelactone => 3-Chloro-2-methylmaleylacetate. 3-Chloro-2-methyldienelactone + H2O <=> 3-Chloro-2-methylmaleylacetate (R09220, EC 3.1.1.45). Catalysed by carboxymethylenebutenolidase: SAMD_02820, SAMD_11350, SAMD_14060, SAMD_18430, SAMD_66020, SAMD_66040, SAMD_72220, SAMD_81280.
* 2-Chloro-5-methyl-cis-dienelactone => 2-Chloro-5-methylmaleylacetate. 2-Chloro-5-methyl-cis-dienelactone + H2O <=> 2-Chloro-5-methylmaleylacetate (R09222, EC 3.1.1.45). Catalysed by carboxymethylenebutenolidase: SAMD_02820, SAMD_11350, SAMD_14060, SAMD_18430, SAMD_66020, SAMD_66040, SAMD_72220, SAMD_81280.
